(R)-pantothenate biosynthesis in Deinococcus phoenicis

Class: Cofactor biosynthesis. Proteins placed by automatic annotation (unreviewed entries).

Sub-pathway: (R)-pantoate from 3-methyl-2-oxobutanoate
Step 1 of 2: 3-methyl-2-oxobutanoate hydroxymethyltransferase (EC 2.1.2.11). Genes: panB (DEIPH_ctg037orf0012, A0A016QN51)
  (6R)-5,10-methylene-5,6,7,8-tetrahydrofolate + 3-methyl-2-oxobutanoate + H2O = 2-dehydropantoate + (6S)-5,6,7,8-tetrahydrofolate [RHEA:11824]

Sub-pathway: beta-alanine from L-aspartate
Step 1 of 1: aspartate 1-decarboxylase (EC 4.1.1.11). Genes: panD (DEIPH_ctg064orf0039, A0A016QLC6)
  L-aspartate + H(+) = beta-alanine + CO2 [RHEA:19497]

Sub-pathway: (R)-pantothenate from (R)-pantoate and beta-alanine
Step 1 of 1: pantoate--beta-alanine ligase (AMP-forming) (EC 6.3.2.1). Genes: panC (DEIPH_ctg079orf0069, A0A016QLC1)
  (R)-pantoate + beta-alanine + ATP = (R)-pantothenate + AMP + diphosphate + H(+) [RHEA:10912]
